Pathway: Homologous recombination - Microbacterium phoenicis
KEGG pathway mphb03440
Organism: Microbacterium phoenicis (Prokaryotes > Bacteria > Actinomycetota > Microbacterium)
Projected from a reference pathway through KEGG orthologs, so not all of it need apply to this organism.
Only part of this genome's gene assignments is listed here.
Class: Genetic Information Processing > Replication and repair

Genes:
  recA (ABCU91_07315): recombination protein RecA [K03553]
